EMBL GEMs Thiothrix lacustris DSM 21227: Pyruvate metabolism
Organism: Thiothrix lacustris DSM 21227
10 reactions and 11 genes.
The model file names no subsystems; reactions are grouped by the subsystem or pathway that their identifiers have in BiGG, VMH, KEGG or MetaCyc, so a group may be only a fragment of its pathway.

1. Acetate kinase, EC 2.7.2.15
   Acetate + ATP <=> Acetyl phosphate + ADP  (cytosol)
   Genes: WP_028487785.1 or WP_028489684.1

2. Phosphotransacetylase, EC 2.3.1.8
   Acetyl-CoA + Phosphate <=> Acetyl phosphate + CoA  (cytosol)
   Genes: WP_028487784.1

3. Acetyl-CoA synthetase, EC 6.2.1.1
   Acetate + ATP + CoA => Acetyl-CoA + AMP + Diphosphate  (cytosol)
   Genes: WP_028489625.1

4. Acetaldehyde dehydrogenase (acetylating), EC 1.2.1.10
   Acetaldehyde + CoA + NAD+ <=> Acetyl-CoA + H+ + NADH  (cytosol)
   Genes: WP_028489489.1

5. (S)-Malate:(acceptor) oxidoreductase, EC 1.1.5.4
   FAD + L-Malate => FADH2 + Oxaloacetate  (cytosol)
   Genes: WP_028490084.1

6. Oxaloacetate decarboxylase, EC 4.1.1.3
   H+ + Oxaloacetate => CO2 + Pyruvate  (cytosol)
   Genes: WP_038140356.1

7. D-lactate dehydrogenase, EC 1.1.1.28
   D-Lactate + NAD+ <=> H+ + NADH + Pyruvate  (cytosol)
   Genes: WP_028488935.1

8. D-Lactaldehyde NAD+ oxidoreductase (glutathione-formylating)
   Reduced glutathione + D-Lactaldehyde + NAD+ <=> H+ + (R)-S-Lactoylglutathione + NADH  (cytosol)
   Genes: WP_028488230.1

9. Alcohol dehydrogenase  reverse rxn  acetaldehyde   ethanol, EC 1.1.1.71
   Acetaldehyde + H+ + NADH => Ethanol + NAD+  (cytosol)
   Genes: WP_028487567.1 or WP_028488403.1

10. Alcohol dehydrogenase (ethanol), EC 1.1.1.71
   Ethanol + NAD+ <=> Acetaldehyde + H+ + NADH  (cytosol)
   Genes: WP_028487567.1 or WP_028488230.1 or WP_028488403.1

Genes: WP_028489489.1, WP_028487785.1, WP_028489684.1, WP_028489625.1, WP_028487567.1, WP_028488403.1, WP_028488230.1, WP_028490084.1, WP_028488935.1, WP_038140356.1, WP_028487784.1